FAD biosynthesis in Pandion haliaetus

Class: Cofactor biosynthesis. Proteins placed by automatic annotation (unreviewed entries).

Sub-pathway: FAD from FMN
Step 1 of 1: FAD synthase (EC 2.7.7.2). Genes: Flad1 (PANHAL_R03184, A0A7L2WHN5)
  FMN + ATP + H(+) = FAD + diphosphate [RHEA:17237]
